# Carotenoid biosynthesis - Amycolatopsis mediterranei S699
KEGG pathway amn00906
Organism: Amycolatopsis mediterranei S699 (Prokaryotes > Bacteria > Actinomycetota > Amycolatopsis)
Derived from the reference map by orthology, which does not show that the pathway is active here.
Class: Metabolism > Metabolism of terpenoids and polyketides

## Lycopene biosynthesis, geranylgeranyl-PP => lycopene (module M00097, complete in this genome)
1. Geranylgeranyl diphosphate => Prephytoene diphosphate. 2 Geranylgeranyl diphosphate <=> Diphosphate + Prephytoene diphosphate (R02065, EC 2.5.1.32). Catalysed by 15-cis-phytoene synthase: RAM_11820, RAM_20760.
2. Prephytoene diphosphate => 15-cis-Phytoene. Prephytoene diphosphate <=> Diphosphate + 15-cis-Phytoene (R04218, EC 2.5.1.32). Catalysed by 15-cis-phytoene synthase: RAM_11820, RAM_20760.
3. 15-cis-Phytoene => 15,9'-dicis-Phytofluene. Reaction R09653. No gene is listed for this step.
4. 15,9'-dicis-Phytofluene => 9,15,9'-tricis-zeta-Carotene. Reaction R09654. No gene is listed for this step.
5. 9,15,9'-tricis-zeta-Carotene => 9,9'-dicis-zeta-Carotene. Reaction R09655. No gene is listed for this step.
6. 9,9'-dicis-zeta-Carotene => 7,9,9'-tricis-Neurosporene. Reaction R09656. No gene is listed for this step.
7. 7,9,9'-tricis-Neurosporene => 7,9,7',9'-tetracis-Lycopene. Reaction R09658. No gene is listed for this step.
8. 7,9,7',9'-tetracis-Lycopene => Lycopene. Reaction R07512. No gene is listed for this step.
9. From the product of step 2: 15-cis-Phytoene => all-trans-Phytofluene. 15-cis-Phytoene + Acceptor <=> all-trans-Phytofluene + Reduced acceptor (R09692, EC 1.3.99.28, 1.3.99.29, 1.3.99.31). Catalysed by phytoene desaturase: RAM_11825, RAM_20765.
10. all-trans-Phytofluene => all-trans-zeta-Carotene. all-trans-Phytofluene + Acceptor <=> all-trans-zeta-Carotene + Reduced acceptor (R04787, EC 1.3.99.28, 1.3.99.29, 1.3.99.31). Catalysed by phytoene desaturase: RAM_11825, RAM_20765.
11. all-trans-zeta-Carotene => all-trans-Neurosporene. all-trans-zeta-Carotene + Reduced acceptor + Oxygen <=> all-trans-Neurosporene + 2 H2O + Acceptor (R04798, EC 1.3.99.26, 1.3.99.28, 1.3.99.31). Catalysed by phytoene desaturase: RAM_11825, RAM_20765.
12. all-trans-Neurosporene => Lycopene. all-trans-Neurosporene + Reduced acceptor + Oxygen <=> Lycopene + Acceptor + 2 H2O (R04800, EC 1.3.99.26, 1.3.99.31). Catalysed by phytoene desaturase: RAM_11825, RAM_20765.

## Further reactions
  Prephytoene diphosphate => 15-cis-Phytoene. Prephytoene diphosphate <=> all-trans-Phytoene + Diphosphate (R07270, EC 2.5.1.32). Catalysed by 15-cis-phytoene synthase: RAM_11820, RAM_20760.
  gamma-Carotene => Chlorobactene. gamma-Carotene + 2 Acceptor <=> Chlorobactene + 2 Reduced acceptor (R07541, EC 1.3.99.39). Catalysed by carotenoid phi-ring synthase / carotenoid chi-ring synthase: RAM_20740.
  beta-Carotene => beta-Isorenieratene. beta-Carotene + 2 Acceptor <=> beta-Isorenieratene + 2 Reduced acceptor (R07857, EC 1.3.99.39). Catalysed by carotenoid phi-ring synthase / carotenoid chi-ring synthase: RAM_20740.
  beta-Isorenieratene => Isorenieratene. beta-Isorenieratene + 2 Acceptor <=> Isorenieratene + 2 Reduced acceptor (R07858, EC 1.3.99.39). Catalysed by carotenoid phi-ring synthase / carotenoid chi-ring synthase: RAM_20740.

## Compounds on the reference map, across all species
Geranylgeranyl diphosphate; trans,trans-Farnesyl diphosphate; beta-Carotene; Prephytoene diphosphate; Presqualene diphosphate; all-trans-Phytoene; all-trans-Phytofluene; 15-cis-Phytoene; all-trans-zeta-Carotene; all-trans-Neurosporene; Lycopene; alpha-Carotene; beta-Zeacarotene; gamma-Carotene; Abscisate; Zeaxanthin; Antheraxanthin; Astaxanthin; Canthaxanthin; Capsanthin; Capsorubin; delta-Carotene; Zeinoxanthin; beta-Cryptoxanthin; Echinenone; Lutein; Neoxanthin; Neurosporaxanthin; Torulene; Violaxanthin; Strigol; Phaseic acid; 9'-cis-Neoxanthin; 9-cis-Violaxanthin; Xanthoxin; Xanthoxic acid; Abscisic aldehyde; Abscisic alcohol; 8'-Hydroxyabscisate; 9,9'-dicis-zeta-Carotene; 7,9,7',9'-tetracis-Lycopene; 1'-Hydroxy-gamma-carotene; 1'-Hydroxytorulene; 1'-Hydroxy-gamma-carotene glucoside; 1'-Hydroxy-gamma-carotene glucoside ester; 3,4-Dehydrolycopene; 3,4-Dehydrorhodopin; Anhydrorhodovibrin; Rhodovibrin; Hydroxyspirilloxanthin; Spirilloxanthin; 2-Ketospirilloxanthin; 2,2'-Diketospirilloxanthin; 3,4-Dihydroanhydrorhodovibrin; 3',4'-Dihydrorhodovibrin; 3,4,3',4'-Tetrahydrospirilloxanthin; Chloroxanthin; 3,4-Dihydrospheroidene; Demethylspheroidene; Spheroidene; Hydroxyspheroidene; Spheroidenone; Hydroxyspheroidenone; Chlorobactene; Hydroxychlorobactene; Hydroxychlorobactene glucoside; Hydroxychlorobactene glucoside ester; (2'S)-Deoxymyxol 2'-(2,4-di-O-methyl-alpha-L-fucoside); (3R,2'S)-Myxol 2'-(2,4-di-O-methyl-alpha-L-fucoside); (2'S)-Deoxymyxol 2'-alpha-L-fucoside; (3R,2'S)-Myxol 2'-alpha-L-fucoside; (3S,2'S)-4-Ketomyxol 2'-alpha-L-fucoside; Isorenieratene; 3'-Hydroxyechinenone; 3-Hydroxyechinenone; Phoenicoxanthin; Adonixanthin; Zeaxanthin diglucoside; Abscisic acid glucose ester; Dihydrophaseic acid; alpha-Cryptoxanthin; Thermocryptoxanthin; Thermozeaxanthin; Thermobiszeaxanthin; 4,4'-Diapophytoene; 4,4'-Diaponeurosporene; 4,4'-Diaponeurosporenic acid; Glucosyl-4,4'-diaponeurosporenoate; Staphyloxanthin; Rhodopinal; Rhodopinal glucoside; (2S,2'S)-Oscillol; (2S,2'S)-Oscillol 2,2'-di(alpha-L-fucoside); epsilon-Carotene; R.g.-Keto I; R.g.-Keto III; Thiothece-474; Okenone; Caloxanthin; Nostoxanthin; 7,8-Dihydro-beta-carotene; beta-Isorenieratene; Astaxanthin diester; Strigolactone ABC-rings; 5-Deoxystrigol; 7,9,9'-tricis-Neurosporene; 9,15,9'-tricis-zeta-Carotene; 15,9'-dicis-Phytofluene; 1-Hydroxy-1,2-dihydrolycopene; 4,4'-Diapolycopene; 4,4'-Diapolycopenedial; 4'-Apo-beta,psi-caroten-4'-al; 9-cis-beta-Carotene; 9-cis-10'-Apo-beta-carotenal; Carlactone; 4,4'-Diapolycopene-4,4'-dioate; Dihydroisopentenyldehydrorhodopin; Isopentenyldehydrorhodopin; Dihydrobisanhydrobacterioruberin; 1'-Hydroxy-1',2'-dihydro-beta,psi-caroten-4'-one; Bisanhydrobacterioruberin; Monoanhydrobacterioruberin; Bacterioruberin

## Modules complete in this genome
  Lycopene biosynthesis, geranylgeranyl-PP => lycopene (M00097)

## Related pathways
  Terpenoid backbone biosynthesis
